# Dbnl
Organism: Mus musculus (translated from human by orthology)
Identifier: Q62418
Protein name: Drebrin-like protein

Regulation collected from pathway and interaction resources:
Zap70 (Tyrosine-protein kinase ZAP-70) activates Dbnl [HPRD, HPRD-phos, PhosphoNetworks, PhosphoPoint, PhosphoSite, REACH, RLIMS-P, SIGNOR, SPIKE, Sparser, Wang, iPTMnet, phosphoELM; PMID 14557276, 31377908, 16189514]
Map4k1 (Mitogen-activated protein kinase kinase kinase kinase 1) acts on Dbnl [HPRD, NetPath, PhosphoPoint, SPIKE, Wang; PMID 10567356, 14729663]
Syk (Tyrosine-protein kinase SYK) acts on Dbnl [HPRD, Li2012, PhosphoPoint; PMID 9891087]
Signalling regulators without a cited paper, each activates Dbnl: Cd247, Cd3d, Cd3e, Cd3g, Cd4, H2-Ea, H2-Eb1, Lck [Wang]
Signalling regulators without a cited paper, each acts on Dbnl: Cdk2 [HPRD, PhosphoSite, iPTMnet, phosphoELM]
Phosphorylation at Ser283 by Cdk2 [HPRD, PhosphoSite]
Phosphorylation at Ser284 by Cdk2 [HPRD, PhosphoSite, phosphoELM]
Phosphorylation at Tyr336 by Zap70 [HPRD, KEA, PhosphoNetworks, PhosphoSite, REACH, RLIMS-P, SIGNOR, Sparser, phosphoELM; PMID 14557276, 31377908]
Phosphorylation at Tyr340 by Zap70 [HPRD, KEA, PhosphoNetworks, PhosphoSite, REACH, RLIMS-P, SIGNOR, Sparser, phosphoELM; PMID 14557276, 31377908]; Syk [PhosphoSite]; Fyn [PhosphoSite]; Blk [PhosphoSite]; Lyn [PhosphoSite]
Phosphorylation at Tyr350 by Zap70 [HPRD, KEA, PhosphoNetworks, PhosphoSite, REACH, SIGNOR, Sparser, phosphoELM; PMID 14557276, 31377908]; Syk [Li2012, PhosphoSite]; Fyn [PhosphoSite]; Blk [PhosphoSite]; Lyn [PhosphoSite]
Binding partners, no direction known: Dbnl [HPRD, NetPath; PMID 12913069, 14729663, 18453588]; Dnm2 [NetPath, SPIKE; PMID 18453588]; Herc2 [HINT, IntAct, SPIKE; PMID 17353931, 33961781]; Neurl4 [HINT, HPRD, IntAct; PMID 17353931, 33961781]; Sh2d4a [HPRD, HuRI, IntAct, SPIKE; PMID 16189514, 19060904, 25416956]; Sh3bp2 [DOMINO, HINT, HPRD, HuRI, IntAct, Lit-BM-17, SPIKE; PMID 17306257]